Peptidoglycan biosynthesis in Brachypodium distachyon
Subsystem of Path2Models BMID000000141856, a genome-scale metabolic model of Brachypodium distachyon. It holds 2 reactions and 2 genes.
The model assigns no subsystems; reactions are grouped by the KEGG pathway of their KEGG reaction, so a group may be only a fragment of its pathway. Arrows are two-way because the pipeline did not curate directions.

- H(+) + undecaprenyldiphosphonato-N-acetyl-(N-acetylglucosaminyl)muramoyl-L-alanyl-gamma-D-glutamyl-L-lysyl-D-alanyl-D-alanine + UDP <=> undecaprenyldiphosphonato-N-acetylmuramoyl-L-alanyl-D-gamma-glutamyl-L-lysyl-D-alanyl-D-alanine + UDP-N-acetyl-alpha-D-glucosamine(2-) in the intracellular. UDP-N-acetyl-D-glucosamine:N-acetyl-alpha-D-muramyl(oyl-L-Ala-gamma-D-Glu-L-Lys-D-Ala-D-Ala)-diphosphoundecaprenol 4-beta-N-acetylglucosaminlytransferase (EC 2.4.1.227), encoded by LOC100839498.
- undecaprenyldiphosphonato-N-acetylmuramoyl-L-alanyl-D-gamma-glutamyl-L-lysyl-D-alanyl-D-alanine + UMP(2-) <=> UDP-N-acetyl-alpha-D-muramoyl-L-alanyl-gamma-D-glutamyl-L-lysyl-D-alanyl-D-alanine + ditrans,octacis-undecaprenyl phosphate in the intracellular. UDPMurAc(oyl-L-Ala-D-gamma-Glu-L-Lys-D-Ala-D-Ala):undecaprenyl-phosphate phospho-N-acetylmuramoyl-pentapeptide-transferase (EC 2.7.8.13), encoded by LOC100823146.

Genes: LOC100823146, LOC100839498